Pathway: O-Antigen repeat unit biosynthesis - Veillonella dispar
KEGG pathway vdn00542
Organism: Veillonella dispar (Prokaryotes > Bacteria > other Bacillota > Veillonella)
Derived from the reference map by orthology, which does not show that the pathway is active here.
Class: Metabolism > Glycan biosynthesis and metabolism

O-antigen is a repetitive glycan polymer synthesized as the most variable part in the lipopolysaccharide (LPS) biosynthesis (map00541). Structural diversity of O-antigen repeat units results from genetic diversity as summarized here for completely sequenced Escherichia coli genomes, many of which are for pathogenic strains.

## Genes
  mraY_2 (NCTC11831_01669): Phospho-N-acetylmuramoyl-pentapeptide-transferase [K02851; EC 2.7.8.33, 2.7.8.35]
